Isopentenyl diphosphate biosynthesis via mevalonate pathway in Bradymonas sediminis

Class: Isoprenoid biosynthesis. Proteins placed by automatic annotation (unreviewed entries).

Other members. Genes: DN745_12070 (A0A2Z4FMP6), mvk (DN745_12080, A0A2Z4FMY3)
